Cysteine biosynthesis in Adhaeribacter radiodurans KUDC8001

Genome GCF_014075995.1 (Bacteroidota); 6 of 8 orthologous groups present.

- CysN, Sulfate adenylyltransferase large subunit (COG2895; EC 2.7.7.4): HUW48_RS05870 (WP_182414793.1, 422 aa)
- CysC, Adenylylsulfate kinase (COG0529; EC 2.7.1.25): HUW48_RS05880 (WP_182414795.1, 202 aa)
- CysH, Phosphoadenylyl sulfate (PAPS) reductase (COG0175; EC 1.8.4.8): HUW48_RS05875 (WP_182414794.1, 301 aa), HUW48_RS05910 (WP_182414801.1, 225 aa)
- CysI, Sulfite reductase beta subunit (hemoprotein) (COG0155; EC 1.8.1.2): HUW48_RS03485 (WP_182414351.1, 485 aa), HUW48_RS24425 (WP_182413418.1, 710 aa)
- CysE, Serine acetyltransferase (COG1045; EC 2.3.1.30): HUW48_RS19415 (WP_182412517.1, 210 aa)
- CysK, Cysteine synthase (COG0031; EC 2.5.1.47): HUW48_RS05890 (WP_182414797.1, 310 aa), HUW48_RS13805 (WP_182411506.1, 363 aa)
Not found in this genome: MET3 (COG2046), CysJ (COG0369)
